A KEGG organism pathway
Organism: Microvirga sp. 17 mud 1-3 (Prokaryotes > Bacteria > Alphaproteobacteria > Microvirga)
Genes are placed on KEGG's reference pathway by orthology. The organism may not use every step.

## Reaction sequence 1 (genes listed for only part of it)
(1) L-Glutamate => 4-Aminobutanoate. Reaction R00261. No gene is listed for this step.
(2) 4-Aminobutanoate <=> Succinate semialdehyde. 4-Aminobutanoate + 2-Oxoglutarate <=> Succinate semialdehyde + L-Glutamate (R01648, EC 2.6.1.19). Catalysed by 4-aminobutyrate aminotransferase / (S)-3-amino-2-methylpropionate transaminase / 5-aminovalerate transaminase: gabT (C4E04_15880).
(3) Succinate semialdehyde => Succinate. Succinate semialdehyde + NAD+ + H2O <=> Succinate + NADH + H+ (R00713, EC 1.2.1.16). Catalysed by succinate-semialdehyde dehydrogenase / glutarate-semialdehyde dehydrogenase: C4E04_00475, C4E04_15875. Alternatively: Succinate semialdehyde + NADP+ + H2O <=> Succinate + NADPH + H+ (R00714, EC 1.2.1.16, 1.2.1.79). Catalysed by succinate-semialdehyde dehydrogenase / glutarate-semialdehyde dehydrogenase: C4E04_00475, C4E04_15875.

## Further reactions
- Acetyl-CoA <=> Acetoacetyl-CoA. 2 Acetyl-CoA <=> CoA + Acetoacetyl-CoA (R00238, EC 2.3.1.9). Catalysed by acetyl-CoA C-acetyltransferase: C4E04_02210, C4E04_02895, C4E04_16600.
- Acetoacetate <=> (R)-3-Hydroxybutanoate. (R)-3-Hydroxybutanoate + NAD+ <=> Acetoacetate + NADH + H+ (R01361, EC 1.1.1.30). Catalysed by 3-hydroxybutyrate dehydrogenase: C4E04_15670.
- Acetoacetate <=> Acetoacetyl-CoA. Succinyl-CoA + Acetoacetate <=> Succinate + Acetoacetyl-CoA (R00410, EC 2.8.3.5). Catalysed by 3-oxoacid CoA-transferase subunit A: C4E04_12535; 3-oxoacid CoA-transferase subunit B: C4E04_12530.
- Acetoacetyl-CoA <=> Acetoacetate. Acetoacetyl-CoA + Acetate <=> Acetoacetate + Acetyl-CoA (R01359, EC 2.8.3.8). Catalysed by acetate CoA/acetoacetate CoA-transferase alpha subunit: C4E04_01105; acetate CoA/acetoacetate CoA-transferase beta subunit: C4E04_01110.
- Succinate <=> Fumarate. Quinone + Succinate <=> Hydroquinone + Fumarate (R02164, EC 1.3.5.1). Catalysed by succinate dehydrogenase flavoprotein subunit: C4E04_02060; succinate dehydrogenase iron-sulfur subunit: C4E04_02065, C4E04_08550; succinate dehydrogenase cytochrome b subunit: sdhC (C4E04_02050), sdhC (C4E04_08555); succinate dehydrogenase membrane anchor subunit: sdhD (C4E04_02055), sdhD (C4E04_08560).
- Pyruvate => (S)-2-Acetolactate. (S)-2-Acetolactate + CO2 <=> 2 Pyruvate (R00226, EC 2.2.1.6). Catalysed by acetolactate synthase I/II/III large subunit: C4E04_04200, C4E04_05775, C4E04_14275, C4E04_18815; acetolactate synthase I/III small subunit: C4E04_05785.
- (R)-Acetoin <=> (R,R)-Butane-2,3-diol. (R,R)-Butane-2,3-diol + NAD+ <=> (R)-Acetoin + NADH + H+ (R02946, EC 1.1.1.4). Catalysed by alcohol / (R,R)-butanediol / aldehyde dehydrogenase: C4E04_01595.
- Butanoyl-CoA <=> Butanoic acid. Butanoyl-CoA + Acetate <=> Butanoic acid + Acetyl-CoA (R01179, EC 2.8.3.8). Catalysed by acetate CoA/acetoacetate CoA-transferase alpha subunit: C4E04_01105; acetate CoA/acetoacetate CoA-transferase beta subunit: C4E04_01110.
- Crotonoyl-CoA <=> (S)-3-Hydroxybutanoyl-CoA. (S)-3-Hydroxybutanoyl-CoA <=> Crotonoyl-CoA + H2O (R03026, EC 4.2.1.150, 4.2.1.17). Catalysed by enoyl-CoA hydratase: C4E04_01540, C4E04_10960; short-chain-enoyl-CoA hydratase: C4E04_12725; 3-hydroxyacyl-CoA dehydrogenase / enoyl-CoA hydratase / 3-hydroxybutyryl-CoA epimerase: C4E04_16595.
- (S)-3-Hydroxybutanoyl-CoA <=> Acetoacetyl-CoA. (S)-3-Hydroxybutanoyl-CoA + NAD+ <=> Acetoacetyl-CoA + NADH + H+ (R01975, EC 1.1.1.35). Catalysed by 3-hydroxyacyl-CoA dehydrogenase / enoyl-CoA hydratase / 3-hydroxybutyryl-CoA epimerase: C4E04_16595.
- (S)-3-Hydroxybutanoyl-CoA <=> Acetoacetyl-CoA. (S)-3-Hydroxybutanoyl-CoA + NADP+ <=> Acetoacetyl-CoA + NADPH + H+ (R01976, EC 1.1.1.157). Catalysed by 3-hydroxybutyryl-CoA dehydrogenase: C4E04_18195.
- (S)-3-Hydroxybutanoyl-CoA <=> (R)-3-Hydroxybutanoyl-CoA (R03276, EC 5.1.2.3). Catalysed by 3-hydroxyacyl-CoA dehydrogenase / enoyl-CoA hydratase / 3-hydroxybutyryl-CoA epimerase: C4E04_16595.
- (R)-3-Hydroxybutanoyl-CoA <=> Acetoacetyl-CoA. (R)-3-Hydroxybutanoyl-CoA + NADP+ <=> Acetoacetyl-CoA + NADPH + H+ (R01977, EC 1.1.1.36). Catalysed by acetoacetyl-CoA reductase: C4E04_02890.
- (R)-3-Hydroxybutanoyl-CoA <=> Poly-beta-hydroxybutyrate. n (R)-3-Hydroxybutanoyl-CoA <=> Poly-beta-hydroxybutyrate + n CoA (R04254, EC 2.3.1.304). Catalysed by poly[(R)-3-hydroxyalkanoate] polymerase subunit PhaC: C4E04_00590, C4E04_11160.
- Poly-beta-hydroxybutyrate <=> (R)-3-((R)-3-Hydroxybutanoyloxy)butanoate. Poly-beta-hydroxybutyrate + H2O <=> Poly[(R)-3-hydroxybutanoate]x + (R)-3-((R)-3-Hydroxybutanoyloxy)butanoate (R05118, EC 3.1.1.75). Catalysed by poly(3-hydroxybutyrate) depolymerase: C4E04_20635.
- 2-Hydroxyglutarate <=> 2-Hydroxyglutaryl-CoA. Acetyl-CoA + 2-Hydroxyglutarate <=> Acetate + 2-Hydroxyglutaryl-CoA (R04000, EC 2.8.3.12). Catalysed by glutaconate CoA-transferase, subunit A: C4E04_12980; glutaconate CoA-transferase, subunit B: C4E04_12975.

The pathway described above: Butanoate metabolism - Microvirga sp. 17 mud 1-3
KEGG pathway miv00650
Class: Metabolism > Carbohydrate metabolism
